Citric Acid Cycle in Leptospira meyeri serovar Hardjo str Went 5
Subsystem of EMBL GEMs Leptospira meyeri serovar Hardjo str Went 5, a genome-scale metabolic model of Leptospira meyeri serovar Hardjo str Went 5. It holds 10 reactions and 13 genes.
The model file names no subsystems; reactions are grouped by the subsystem or pathway that their identifiers have in BiGG, VMH, KEGG or MetaCyc, so a group may be only a fragment of its pathway.

reaction | equation | compartment | EC | gene rule | PMID
AKGDb: Oxoglutarate dehydrogenase (dihydrolipoamide S-succinyltransferase) | CoA + S Succinyldihydrolipoamide -> Succinyl-CoA + Dihydrolipoamide | cytosol | 2.3.1.61 | odhB [WP_004784256_1] or CLV96_RS16575 [WP_004787002_1] | -
SUCOAS: Succinyl-CoA synthetase (ADP-forming) | ATP + CoA + Succinate <-> ADP + Phosphate + Succinyl-CoA | cytosol | 6.2.1.5 | sucD [WP_004783869_1] and sucC [WP_004784011_1] | -
FUM: Fumarase | Fumarate + H2O <-> L-Malate | cytosol | 4.2.1.2 | CLV96_RS12730 [WP_004786492_1] or fumC [WP_020776296_1] | -
MDH: Malate dehydrogenase | L-Malate + NAD+ <-> H+ + NADH + Oxaloacetate | cytosol | 1.1.1.37 | CLV96_RS05330 [WP_004789024_1] | -
CS: Citrate synthase | Acetyl-CoA + H2O + Oxaloacetate -> Citrate + CoA + H+ | cytosol | 2.3.3.3 | CLV96_RS05845 [WP_004786311_1] | -
ACONT: Aconitase | Citrate <-> Isocitrate | cytosol | 4.2.1.3 | CLV96_RS14605 [WP_004787842_1] | -
ICDHyr: Isocitrate dehydrogenase (NADP) | Isocitrate + NADP+ <-> 2-Oxoglutarate + CO2 + NADPH | cytosol | 1.1.1.42 | CLV96_RS13790 [WP_004787430_1] | -
AKGDH: 2-Oxogluterate dehydrogenase | 2-Oxoglutarate + CoA + NAD+ -> CO2 + NADH + Succinyl-CoA | cytosol | 2.3.1.61 | odhB [WP_004784256_1] and lpdA [WP_004786394_1] and CLV96_RS05800 [WP_004787435_1] | -
MDH2: Malate dehydrogenase (ubiquinone 8 as acceptor) | L-Malate + Ubiquinone-8 -> Oxaloacetate + Ubiquinol-8 | cytosol | - | CLV96_RS05685 [WP_004786995_1] | -
MDH3: Malate dehydrogenase (menaquinone 8 as acceptor) | L-Malate + Menaquinone 8 -> Menaquinol 8 + Oxaloacetate | cytosol | - | CLV96_RS05685 [WP_004786995_1] | -